Lipid metabolism > fatty acid metabolism > citrate shuttle > MPC pyruvate carrier complex > component MPC1
Cucumis sativus, MapMan bin assignment (MapMan store resource 536)

Identifier: 5.1.1.5.1
Parent bin: Lipid metabolism > fatty acid metabolism > citrate shuttle > MPC pyruvate carrier complex

Genes assigned to this bin (2):
- csav3_1g000720
- csav3_6g042760
